Organism: Aquilegia oxysepala
Source: MapMan bin assignment (PLAZA 5.0)

Genes assigned to this bin (2):
- Aqoxy1G01288
- Aqoxy1G01289

MapMan bin: Chromatin organisation > nucleosome remodeling > SWR1 chromatin remodeling complex > component SWC6
Identifier: 12.4.4.3
Parent bin: Chromatin organisation > nucleosome remodeling > SWR1 chromatin remodeling complex
